# Chromatin organisation > DNA methylation > RNA-directed DNA methylation (RdDM) pathway > DNA methylation accessory complex (DDR) > component DRD1

Organism: Eragrostis curvula
Source: MapMan bin assignment (PLAZA 5.0)

Genes assigned to this bin (2):
- EJB05_07922
- EJB05_08792

Identifier: 12.5.1.14.1
Parent bin: Chromatin organisation > DNA methylation > RNA-directed DNA methylation (RdDM) pathway > DNA methylation accessory complex (DDR)
